A KEGG organism pathway
Organism: Eshraghiella crossota (Prokaryotes > Bacteria > Clostridia > Eshraghiella)
Projected from a reference pathway through KEGG orthologs, so not all of it need apply to this organism.

Reaction sequence 1 (genes listed for only part of it):
1. GTP => 2,5-Diamino-6-(5-phospho-D-ribosylamino)pyrimidin-4(3H)-one. GTP + 4 H2O <=> Formate + 2,5-Diamino-6-(5-phospho-D-ribosylamino)pyrimidin-4(3H)-one + 2 Orthophosphate (R00425, EC 3.5.4.25). Catalysed by 3,4-dihydroxy 2-butanone 4-phosphate synthase / GTP cyclohydrolase II: NQ527_10540.
2. 2,5-Diamino-6-(5-phospho-D-ribosylamino)pyrimidin-4(3H)-one => 5-Amino-6-(5'-phosphoribosylamino)uracil. 2,5-Diamino-6-(5-phospho-D-ribosylamino)pyrimidin-4(3H)-one + H2O <=> 5-Amino-6-(5'-phosphoribosylamino)uracil + Ammonia (R03459, EC 3.5.4.26). Catalysed by diaminohydroxyphosphoribosylaminopyrimidine deaminase / 5-amino-6-(5-phosphoribosylamino)uracil reductase: ribD (NQ527_10530).
3. 5-Amino-6-(5'-phosphoribosylamino)uracil => 5-Amino-6-(5'-phospho-D-ribitylamino)uracil. 5-Amino-6-(5'-phospho-D-ribitylamino)uracil + NADP+ <=> 5-Amino-6-(5'-phosphoribosylamino)uracil + NADPH + H+ (R03458, EC 1.1.1.193). Catalysed by diaminohydroxyphosphoribosylaminopyrimidine deaminase / 5-amino-6-(5-phosphoribosylamino)uracil reductase: ribD.
4. 5-Amino-6-(5'-phospho-D-ribitylamino)uracil => 5-Amino-6-(1-D-ribitylamino)uracil. Reaction R07280. No gene is listed for this step.
5. New starting compound: D-Ribulose 5-phosphate => L-3,4-Dihydroxybutan-2-one 4-phosphate. D-Ribulose 5-phosphate <=> L-3,4-Dihydroxybutan-2-one 4-phosphate + Formate (R07281, EC 4.1.99.12). Catalysed by 3,4-dihydroxy 2-butanone 4-phosphate synthase / GTP cyclohydrolase II: NQ527_10540.
6. 5-Amino-6-(1-D-ribitylamino)uracil + L-3,4-Dihydroxybutan-2-one 4-phosphate => 6,7-Dimethyl-8-(D-ribityl)lumazine. 5-Amino-6-(1-D-ribitylamino)uracil + L-3,4-Dihydroxybutan-2-one 4-phosphate <=> 6,7-Dimethyl-8-(D-ribityl)lumazine + 2 H2O + Orthophosphate (R04457, EC 2.5.1.78). Catalysed by 6,7-dimethyl-8-ribityllumazine synthase: ribE (NQ527_10545).
7. 6,7-Dimethyl-8-(D-ribityl)lumazine => Riboflavin. 2 6,7-Dimethyl-8-(D-ribityl)lumazine <=> Riboflavin + 5-Amino-6-(1-D-ribitylamino)uracil (R00066, EC 2.5.1.9). Catalysed by riboflavin synthase: NQ527_10535.
8. Riboflavin => FMN. Reaction R00549. No gene is listed for this step.
9. FMN => FAD. Reaction R00161. No gene is listed for this step.

Further reactions:
Prenol => Dimethylallyl phosphate. Prenol + ATP <=> Dimethylallyl phosphate + ADP (R12897, EC 2.7.1.-). Catalysed by hydroxyethylthiazole kinase: thiM (NQ527_09240).

This pathway is Riboflavin metabolism - Eshraghiella crossota.
KEGG pathway bcro00740
Class: Metabolism > Metabolism of cofactors and vitamins
